Organism: Piliocolobus tephrosceles. Proteins placed by automatic annotation (unreviewed entries).

Member: 3-hydroxyacyl-[acyl-carrier-protein] dehydratase (EC 4.2.1.59); 3-oxoacyl-[acyl-carrier-protein] reductase (EC 1.1.1.100); beta-ketoacyl-[acyl-carrier-protein] synthase I (EC 2.3.1.41); [acyl-carrier-protein] S-malonyltransferase (EC 2.3.1.39); enoyl-[acyl-carrier-protein] reductase (NADPH, Re-specific) (EC 1.3.1.39); enoyl-[acyl-carrier-protein] reductase (EC 1.3.1.104); oleoyl-[acyl-carrier-protein] hydrolase (EC 3.1.2.14); [acyl-carrier-protein] S-acetyltransferase (EC 2.3.1.38). Genes: FASN (A0A8C9LVR1)
  a (3R)-hydroxyacyl-[ACP] = a (2E)-enoyl-[ACP] + H2O [RHEA:13097]
  (3R)-hydroxydecanoyl-[ACP] = (2E)-decenoyl-[ACP] + H2O [RHEA:41860]
  a (3R)-hydroxyacyl-[ACP] + NADP(+) = a 3-oxoacyl-[ACP] + NADPH + H(+) [RHEA:17397]
  a fatty acyl-[ACP] + malonyl-[ACP] + H(+) = a 3-oxoacyl-[ACP] + holo-[ACP] + CO2 [RHEA:22836]
  holo-[ACP] + malonyl-CoA = malonyl-[ACP] + CoA [RHEA:41792]
  decanoyl-[ACP] + malonyl-[ACP] + H(+) = 3-oxododecanoyl-[ACP] + holo-[ACP] + CO2 [RHEA:41868]
  tetradecanoyl-[ACP] + malonyl-[ACP] + H(+) = 3-oxohexadecanoyl-[ACP] + holo-[ACP] + CO2 [RHEA:41900]
  octanoyl-[ACP] + malonyl-[ACP] + H(+) = 3-oxodecanoyl-[ACP] + holo-[ACP] + CO2 [RHEA:41852]
  hexanoyl-[ACP] + malonyl-[ACP] + H(+) = 3-oxooctanoyl-[ACP] + holo-[ACP] + CO2 [RHEA:41836]
  dodecanoyl-[ACP] + malonyl-[ACP] + H(+) = 3-oxotetradecanoyl-[ACP] + holo-[ACP] + CO2 [RHEA:41884]
  butanoyl-[ACP] + malonyl-[ACP] + H(+) = 3-oxohexanoyl-[ACP] + holo-[ACP] + CO2 [RHEA:41820]
  a 2,3-saturated acyl-[ACP] + NADP(+) = a (2E)-enoyl-[ACP] + NADPH + H(+) [RHEA:22564]
  (3R)-hydroxyhexadecanoyl-[ACP] = (2E)-hexadecenoyl-[ACP] + H2O [RHEA:41908]
  (3R)-hydroxyhexanoyl-[ACP] = (2E)-hexenoyl-[ACP] + H2O [RHEA:41828]
  3-oxodecanoyl-[ACP] + NADPH + H(+) = (3R)-hydroxydecanoyl-[ACP] + NADP(+) [RHEA:41856]
  3-oxohexanoyl-[ACP] + NADPH + H(+) = (3R)-hydroxyhexanoyl-[ACP] + NADP(+) [RHEA:41824]
  hexadecanoyl-[ACP] + malonyl-[ACP] + H(+) = 3-oxooctadecanoyl-[ACP] + holo-[ACP] + CO2 [RHEA:41916]
  (3R)-hydroxytetradecanoyl-[ACP] = (2E)-tetradecenoyl-[ACP] + H2O [RHEA:41892]
  3-oxobutanoyl-[ACP] + NADPH + H(+) = (3R)-hydroxybutanoyl-[ACP] + NADP(+) [RHEA:41804]
  (3R)-hydroxybutanoyl-[ACP] = (2E)-butenoyl-[ACP] + H2O [RHEA:41808]
  3-oxooctanoyl-[ACP] + NADPH + H(+) = (3R)-hydroxyoctanoyl-[ACP] + NADP(+) [RHEA:41840]
  (2E)-butenoyl-[ACP] + NADPH + H(+) = butanoyl-[ACP] + NADP(+) [RHEA:41812]
  (3R)-hydroxydodecanoyl-[ACP] = (2E)-dodecenoyl-[ACP] + H2O [RHEA:41876]
  (3R)-hydroxyoctanoyl-[ACP] = (2E)-octenoyl-[ACP] + H2O [RHEA:41844]
  3-oxohexadecanoyl-[ACP] + NADPH + H(+) = (3R)-hydroxyhexadecanoyl-[ACP] + NADP(+) [RHEA:41904]
  tetradecanoyl-[ACP] + H2O = tetradecanoate + holo-[ACP] + H(+) [RHEA:30123]
  3-oxooctadecanoyl-[ACP] + NADPH + H(+) = (3R)-hydroxyoctadecanoyl-[ACP] + NADP(+) [RHEA:41920]
  holo-[ACP] + acetyl-CoA = acetyl-[ACP] + CoA [RHEA:41788]
  hexadecanoyl-[ACP] + H2O = hexadecanoate + holo-[ACP] + H(+) [RHEA:41932]
  (2E)-tetradecenoyl-[ACP] + NADPH + H(+) = tetradecanoyl-[ACP] + NADP(+) [RHEA:41896]
  (2E)-hexenoyl-[ACP] + NADPH + H(+) = hexanoyl-[ACP] + NADP(+) [RHEA:41832]
  (2E)-hexadecenoyl-[ACP] + NADPH + H(+) = hexadecanoyl-[ACP] + NADP(+) [RHEA:41912]
  (2E)-octenoyl-[ACP] + NADPH + H(+) = octanoyl-[ACP] + NADP(+) [RHEA:41848]
  (3R)-hydroxyoctadecanoyl-[ACP] = (2E)-octadecenoyl-[ACP] + H2O [RHEA:41924]
  (2E)-octadecenoyl-[ACP] + NADPH + H(+) = octadecanoyl-[ACP] + NADP(+) [RHEA:41928]
  acetyl-[ACP] + malonyl-[ACP] + H(+) = 3-oxobutanoyl-[ACP] + holo-[ACP] + CO2 [RHEA:41800]
  3-oxotetradecanoyl-[ACP] + NADPH + H(+) = (3R)-hydroxytetradecanoyl-[ACP] + NADP(+) [RHEA:41888]
  3-oxododecanoyl-[ACP] + NADPH + H(+) = (3R)-hydroxydodecanoyl-[ACP] + NADP(+) [RHEA:41872]
  (2E)-decenoyl-[ACP] + NADPH + H(+) = decanoyl-[ACP] + NADP(+) [RHEA:41864]
  (2E)-dodecenoyl-[ACP] + NADPH + H(+) = dodecanoyl-[ACP] + NADP(+) [RHEA:41880]
Member: beta-ketoacyl-[acyl-carrier-protein] synthase I (EC 2.3.1.41). Genes: OXSM (A0A8C9IFF6)
  a fatty acyl-[ACP] + malonyl-[ACP] + H(+) = a 3-oxoacyl-[ACP] + holo-[ACP] + CO2 [RHEA:22836]
  tetradecanoyl-[ACP] + malonyl-[ACP] + H(+) = 3-oxohexadecanoyl-[ACP] + holo-[ACP] + CO2 [RHEA:41900]
  octanoyl-[ACP] + malonyl-[ACP] + H(+) = 3-oxodecanoyl-[ACP] + holo-[ACP] + CO2 [RHEA:41852]
  decanoyl-[ACP] + malonyl-[ACP] + H(+) = 3-oxododecanoyl-[ACP] + holo-[ACP] + CO2 [RHEA:41868]
  hexanoyl-[ACP] + malonyl-[ACP] + H(+) = 3-oxooctanoyl-[ACP] + holo-[ACP] + CO2 [RHEA:41836]
  dodecanoyl-[ACP] + malonyl-[ACP] + H(+) = 3-oxotetradecanoyl-[ACP] + holo-[ACP] + CO2 [RHEA:41884]
  butanoyl-[ACP] + malonyl-[ACP] + H(+) = 3-oxohexanoyl-[ACP] + holo-[ACP] + CO2 [RHEA:41820]
Member: very-long-chain 3-oxoacyl-CoA synthase (EC 2.3.1.199). Genes: ELOVL7 (A0A8C9HE38), ELOVL4 (A0A8C9HGH4), ELOVL1 (A0A8C9IBY6)
  a very-long-chain acyl-CoA + malonyl-CoA + H(+) = a very-long-chain 3-oxoacyl-CoA + CO2 + CoA [RHEA:32727]
Member: very-long-chain 3-oxoacyl-CoA synthase (EC 2.3.1.199). Genes: ELOVL6 (A0A8C9LX39)
  a very-long-chain acyl-CoA + malonyl-CoA + H(+) = a very-long-chain 3-oxoacyl-CoA + CO2 + CoA [RHEA:32727]
  hexadecanoyl-CoA + malonyl-CoA + H(+) = 3-oxooctadecanoyl-CoA + CO2 + CoA [RHEA:35315]
  (9Z,12Z)-octadecadienoyl-CoA + malonyl-CoA + H(+) = (11Z,14Z)-3-oxoicosa-11,14-dienoyl-CoA + CO2 + CoA [RHEA:36503]
  (9Z,12Z,15Z)-octadecatrienoyl-CoA + malonyl-CoA + H(+) = (11Z,14Z,17Z)-3-oxoeicosatrienoyl-CoA + CO2 + CoA [RHEA:36523]
  (9Z)-octadecenoyl-CoA + malonyl-CoA + H(+) = 3-oxo-(11Z)-eicosenoyl-CoA + CO2 + CoA [RHEA:36511]
  (9Z)-hexadecenoyl-CoA + malonyl-CoA + H(+) = 3-oxo-(11Z)-octadecenoyl-CoA + CO2 + CoA [RHEA:39675]
  tetradecanoyl-CoA + malonyl-CoA + H(+) = 3-oxohexadecanoyl-CoA + CO2 + CoA [RHEA:39167]
  dodecanoyl-CoA + malonyl-CoA + H(+) = 3-oxotetradecanoyl-CoA + CO2 + CoA [RHEA:60140]
Member: [acyl-carrier-protein] S-malonyltransferase (EC 2.3.1.39). Genes: MCAT (A0A8C9LQV2)
  holo-[ACP] + malonyl-CoA = malonyl-[ACP] + CoA [RHEA:41792]
Member: very-long-chain (3R)-3-hydroxyacyl-CoA dehydratase (EC 4.2.1.134). Genes: HACD4 (A0A8C9H075), HACD2 (A0A8C9H6R6), HACD1 (A0A8C9I7D6), ENSPTEG00000034731.1 (A0A8C9LXQ5)
  a very-long-chain (3R)-3-hydroxyacyl-CoA = a very-long-chain (2E)-enoyl-CoA + H2O [RHEA:45812]
  (3R)-hydroxyhexadecanoyl-CoA = (2E)-hexadecenoyl-CoA + H2O [RHEA:39159]

Pathway: fatty acid biosynthesis (lipid metabolism) in Piliocolobus tephrosceles.
